Biosynthesis of various antibiotics - Actinacidiphila bryophytorum
KEGG pathway abry00998
Organism: Actinacidiphila bryophytorum (Prokaryotes > Bacteria > Actinomycetota > Actinacidiphila)
Projected from a reference pathway through KEGG orthologs, so not all of it need apply to this organism.
Class: Metabolism > Biosynthesis of other secondary metabolites

## Reactions
  Anthraniloyl-CoA => 2-Methylquinolin-4-ol. Anthraniloyl-CoA + 2 Malonyl-CoA <=> 2-Methylquinolin-4-ol + 3 CO2 + 3 CoA (R12049, EC 2.3.1.-). Catalysed by acyl carrier protein: NYE86_02845, NYE86_07675.
  L-Aspartate => (2S)-2-Nitrobutanedioate. L-Aspartate + 3 NADPH + 3 H+ + 3 Oxygen <=> (2S)-2-Nitrobutanedioate + 3 NADP+ + 4 H2O (R12907, EC 1.14.13.248). Catalysed by L-aspartate N-monooxygenase (nitrosuccinate-forming): NYE86_02795.
  (2S)-2-Nitrobutanedioate => Nitrite. (2S)-2-Nitrobutanedioate <=> Fumarate + Nitrite (R12947, EC 4.3.99.5). Catalysed by nitrosuccinate lyase: pcaB (NYE86_02790).
